Membrane Metabolism in Nocardia farcinica NCTC11134
Subsystem of EMBL GEMs Nocardia farcinica NCTC11134, a genome-scale metabolic model of Nocardia farcinica NCTC11134. It holds 12 reactions and 3 genes.
The model file names no subsystems; reactions are grouped by the subsystem or pathway that their identifiers have in BiGG, VMH, KEGG or MetaCyc, so a group may be only a fragment of its pathway.

1. FASm220
   3 H+ + (S)-Methylmalonyl-CoA + 2 NADPH + Arachidic acid -> CO2 + CoA + H2O + 2 NADP+ + Methyl behenic acid  (cytosol)
   Genes: WP_076573645.1

2. FASm240
   3 H+ + (S)-Methylmalonyl-CoA + 2 NADPH + Methyl behenic acid -> CO2 + CoA + H2O + 2 NADP+ + Dimethyl lignoceric acid  (cytosol)
   Genes: WP_076573645.1

3. FASm260
   3 H+ + (S)-Methylmalonyl-CoA + 2 NADPH + Dimethyl lignoceric acid -> CO2 + CoA + H2O + 2 NADP+ + Tri-methyl hexacosanoate  (cytosol)
   Genes: WP_076573645.1

4. FASm280
   3 H+ + (S)-Methylmalonyl-CoA + 2 NADPH + Tri-methyl hexacosanoate -> CO2 + CoA + H2O + 2 NADP+ + Tetra-methyl octacosanoate  (cytosol)
   Genes: WP_076573645.1

5. PDIMAS
   2 H+ + 2 Tetra-methyl octacosanoate + Phthiocerol A -> 2 H2O + Phthiocerol dimycocerosate A (Mtb)  (cytosol)
   Genes: WP_076573569.1

6. ARACHTA
   Acyl carrier protein + Arachidyl coenzyme A <-> CoA + Eicosanoyl-ACP (n-C20:0)  (cytosol)

7. PREPTHS
   14 H+ + 2 Malonyl-CoA + 2 (S)-Methylmalonyl-CoA + 10 NADPH + Eicosanoyl-ACP (n-C20:0) -> 2 CO2 + 4 CoA + 5 H2O + 10 NADP+ + Phthiocerol precursor bound ACP  (cytosol)

8. PREPHACPH
   H2O + Phthiocerol precursor bound ACP -> Acyl carrier protein + H+ + Phthiocerol precursor  (cytosol)
   Genes: WP_060593361.1

9. PREPTTA
   Acyl carrier protein + Phthiocerol precursor bound coenzyme A <-> CoA + Phthiocerol precursor bound ACP  (cytosol)

10. FACOALPREPH
   ATP + CoA + Phthiocerol precursor -> AMP + Diphosphate + Phthiocerol precursor bound coenzyme A  (cytosol)
   Genes: WP_076573569.1

11. PHTHDLS
   H+ + Phthiocerol precursor -> CO2 + Phthiodolone  (cytosol)

12. PHTHS
   S-Adenosyl-L-methionine + NADPH + Phthiodolone -> S-Adenosyl-L-homocysteine + NADP+ + Phthiocerol A  (cytosol)

Genes: WP_076573569.1, WP_076573645.1, WP_060593361.1